One subsystem of EMBL GEMs Kosmotoga olearia TBF 19 5 1, a genome-scale metabolic model of Kosmotoga olearia TBF 19 5 1: 11 reactions and 11 genes.
The model file names no subsystems; reactions are grouped by the subsystem or pathway that their identifiers have in BiGG, VMH, KEGG or MetaCyc, so a group may be only a fragment of its pathway.

- L-Aspartate 4-semialdehyde + NADP+ + Phosphate <=> 4-Phospho-L-aspartate + H+ + NADPH in the cytosol. Aspartate-semialdehyde dehydrogenase (EC 1.2.1.11), encoded by WP_012744624.1.
- L-Aspartate + ATP <=> 4-Phospho-L-aspartate + ADP in the cytosol. Aspartate kinase (EC 2.7.2.4), encoded by WP_012744619.1.
- L-Allo-threonine + NADP+ <=> L-2-Amino-3-oxobutanoate + H+ + NADPH in the cytosol. L-allo-threonine dehydrogenase (EC 1.1.1.381), encoded by WP_015868427.1 or WP_015869142.1.
- L-Aspartate 4-semialdehyde + Pyruvate => 2,3-Dihydrodipicolinate + H+ + 2 H2O in the cytosol. Dihydrodipicolinate synthase, encoded by WP_012744622.1.
- ATP + L-Homoserine => ADP + H+ + O-Phospho-L-homoserine in the cytosol. Homoserine kinase (EC 2.7.1.39), no gene assigned.
- H2O + O-Phospho-L-homoserine => Phosphate + L-Threonine in the cytosol. Threonine synthase (EC 4.2.3.1), encoded by WP_012744870.1 or WP_015869393.1.
- H2O + N-Succinyl-LL-2,6-diaminoheptanedioate => LL-2,6-Diaminoheptanedioate + Succinate in the cytosol. Succinyl-diaminopimelate desuccinylase (EC 3.5.1.18), encoded by WP_015868389.1 or WP_082853934.1.
- LL-2,6-Diaminoheptanedioate <=> Meso-2,6-Diaminoheptanedioate in the cytosol. Diaminopimelate epimerase (EC 5.1.1.7), encoded by WP_012744623.1.
- Meso-2,6-Diaminoheptanedioate + H+ => CO2 + L-Lysine in the cytosol. Diaminopimelate decarboxylase (EC 4.1.1.20), encoded by WP_015868242.1.
- 2-Oxoglutarate + N-Succinyl-LL-2,6-diaminoheptanedioate <=> L-Glutamate + N-Succinyl-2-L-amino-6-oxoheptanedioate in the cytosol. Succinyldiaminopimelate transaminase (EC 2.6.1.17), no gene assigned.
- H2O + Succinyl-CoA + 2,3,4,5-Tetrahydrodipicolinate => CoA + N-Succinyl-2-L-amino-6-oxoheptanedioate in the cytosol. Tetrahydrodipicolinate succinylase (EC 2.3.1.117), no gene assigned.

Subsystem: Threonine and Lysine Metabolism